Selenocysteinyl-tRNA(Sec) biosynthesis in Actinomadura bangladeshensis

Class: Aminoacyl-tRNA biosynthesis. Proteins placed by automatic annotation (unreviewed entries).

Sub-pathway: L-seryl-tRNA(Sec) from L-serine and tRNA(Sec)
Step 1 of 1: serine--tRNA ligase (EC 6.1.1.11). Genes: serS (E1284_15945, A0A4R4P053)
  tRNA(Ser) + L-serine + ATP = L-seryl-tRNA(Ser) + AMP + diphosphate + H(+) [RHEA:12292]
  tRNA(Sec) + L-serine + ATP = L-seryl-tRNA(Sec) + AMP + diphosphate + H(+) [RHEA:42580]

Sub-pathway: selenocysteinyl-tRNA(Sec) from L-seryl-tRNA(Sec) (bacterial route)
Step 1 of 1: L-seryl-tRNA(Sec) selenium transferase (EC 2.9.1.1). Genes: selA (E1284_08125, A0A4R4PA18)
  L-seryl-tRNA(Sec) + selenophosphate + H(+) = L-selenocysteinyl-tRNA(Sec) + phosphate [RHEA:22728]
